Methionine Metabolism in Novosphingobium capsulatum NBRC 12533
Subsystem of EMBL GEMs Novosphingobium capsulatum NBRC 12533, a genome-scale metabolic model of Novosphingobium capsulatum NBRC 12533. It holds 18 reactions and 15 genes.
The model file names no subsystems; reactions are grouped by the subsystem or pathway that their identifiers have in BiGG, VMH, KEGG or MetaCyc, so a group may be only a fragment of its pathway.

- Acetyl-CoA + L-Homoserine <-> CoA + O Acetyl L homoserine in the cytosol. Homoserine O trans acetylase (EC 2.3.1.31), encoded by WP_054132206.1 or WP_062783514.1.
- Hydrogen sulfide + O Acetyl L homoserine -> Acetate + H+ + L-Homocysteine in the cytosol. O acetylhomoserine  thiol  lyase (EC 2.5.1.49), encoded by WP_054132206.1.
- S-Adenosyl-L-homocysteine + H2O <-> Adenosine + L-Homocysteine in the cytosol. Adenosylhomocysteinase (EC 3.3.1.1), encoded by WP_022675552.1.
- S-Adenosyl-L-methionine + L-Homocysteine -> S-Adenosyl-L-homocysteine + H+ + L-Methionine in the cytosol. Homocysteine S-methyltransferase (EC 2.1.1.10), encoded by WP_084391096.1.
- S-Adenosyl-L-homocysteine + H2O -> Adenine + S-Ribosyl-L-homocysteine in the cytosol. S-adenosylhomocysteine nucleosidase (EC 3.2.2.9), encoded by WP_084390863.1.
- S-Adenosyl-L-methionine + Cytosine <-> S-Adenosyl-L-homocysteine + H+ + 5-Methylcytosine in the cytosol. Cytosine 5 methyltransferase (EC 2.1.1.37), no gene assigned.
- ATP + H2O + L-Methionine -> S-Adenosyl-L-methionine + Phosphate + Diphosphate in the cytosol. Methionine adenosyltransferase (EC 2.5.1.6), encoded by WP_062783381.1.
- H2O + L-Methionine -> 2-Oxobutanoate + Ammonium + Methanethiol in the cytosol. Methionine g lyase (EC 4.4.1.11), encoded by WP_062786601.1.
- Hydrogen peroxide + L-Methionine -> H2O + L-Methionine Sulfoxide in the cytosol. Methionine oxidation (spontaneous), spontaneous (no gene).
- L-Methionine Sulfoxide + Reduced thioredoxin -> H2O + L-Methionine + Oxidized thioredoxin in the cytosol. L-methionine-S-oxide reductase (EC 1.8.4.14), encoded by WP_082209159.1 or WP_084390770.1 or (WP_022674879.1 and WP_022676637.1) or (WP_022676637.1 and WP_043610716.1).
- Hydrogen peroxide + L-Methionine -> H2O + L-methionine-R-sulfoxide in the cytosol. Methionine oxidation 2 (spontaneous), spontaneous (no gene).
- L-methionine-R-sulfoxide + Reduced thioredoxin -> H2O + L-Methionine + Oxidized thioredoxin in the cytosol. L-methionine-R-sulfoxide reductase (EC 1.8.4.14), encoded by WP_022675918.1 or WP_082209159.1 or (WP_022674879.1 and WP_022675918.1) or (WP_022675918.1 and WP_043610716.1).
- 5-Methyltetrahydrofolate + L-Homocysteine -> H+ + L-Methionine + 5,6,7,8-Tetrahydrofolate in the cytosol. Methionine synthase (EC 2.1.1.13), encoded by WP_062787151.1.
- 5-Methyltetrahydrofolate + L-Homocysteine -> L-Methionine + 5,6,7,8-Tetrahydrofolate in the cytosol. METS (EC 2.1.1.13), encoded by WP_062787151.1.
- L-Homoserine + Succinyl-CoA -> CoA + O-Succinyl-L-homoserine in the cytosol. Homoserine O-succinyltransferase (EC 2.3.1.46), encoded by WP_062783514.1.
- L-Cysteine + O-Succinyl-L-homoserine -> L-Cystathionine + H+ + Succinate in the cytosol. O-succinylhomoserine lyase (L-cysteine) (EC 2.5.1.48), encoded by WP_054132206.1.
- L-Cystathionine + H2O -> L-Homocysteine + Ammonium + Pyruvate in the cytosol. Cystathionine b-lyase (EC 4.4.1.8), encoded by WP_054132206.1 or WP_062785330.1.
- Hydrogen sulfide + O-Succinyl-L-homoserine -> H+ + L-Homocysteine + Succinate in the cytosol. O-succinylhomoserine lyase (H2S) (EC 2.5.1.48), encoded by WP_054132206.1.

Genes: WP_022675552.1, WP_084390863.1, WP_054132206.1, WP_062785330.1, WP_084391096.1, WP_062783514.1, WP_062783381.1, WP_062786601.1, WP_062787151.1, WP_082209159.1, WP_084390770.1, WP_022674879.1, WP_022676637.1, WP_043610716.1, WP_022675918.1